NAD(+) biosynthesis in Schistocephalus solidus

Class: Cofactor biosynthesis. Proteins placed by automatic annotation (unreviewed entries).

Sub-pathway: NAD(+) from deamido-NAD(+) (L-Gln route)
Step 1 of 1: NAD(+) synthase (glutamine-hydrolyzing) (EC 6.3.5.1). Genes: SSLN_LOCUS13827 (A0A183TBI0)
  deamido-NAD(+) + L-glutamine + ATP + H2O = L-glutamate + AMP + diphosphate + NAD(+) + H(+) [RHEA:24384]

Sub-pathway: nicotinamide D-ribonucleotide from 5-phospho-alpha-D-ribose 1-diphosphate and nicotinamide
Step 1 of 1: nicotinamide phosphoribosyltransferase (EC 2.4.2.12). Genes: SSLN_LOCUS13038 (A0A183T990), SSLN_LOCUS1243 (A0A3P7BL26)
  beta-nicotinamide D-ribonucleotide + diphosphate = 5-phospho-alpha-D-ribose 1-diphosphate + nicotinamide + H(+) [RHEA:16149]

Sub-pathway: nicotinate D-ribonucleotide from nicotinate
Step 1 of 1: nicotinate phosphoribosyltransferase (EC 6.3.4.21). Genes: SSLN_LOCUS6568 (A0A183SQS0)
  5-phospho-alpha-D-ribose 1-diphosphate + nicotinate + ATP + H2O = nicotinate beta-D-ribonucleotide + ADP + phosphate + diphosphate [RHEA:36163]

Sub-pathway: quinolinate from L-kynurenine
Step 2 of 3: kynureninase (EC 3.7.1.3). Genes: SSLN_LOCUS7013 (A0A183SS15)
  L-kynurenine + H2O = anthranilate + L-alanine + H(+) [RHEA:16813]
  3-hydroxy-L-kynurenine + H2O = 3-hydroxyanthranilate + L-alanine + H(+) [RHEA:25143]

Not placed at a step:
Other members. Genes: SSLN_LOCUS10421 (A0A3P7CUE6)
